One subsystem of Lelliottia_amnigena_S20_bc20_testmultiplegenomes (TheMEMOLab/SalmonMicrobialGenomeAtlas_SMGA), a genome-scale metabolic model of Lelliottia amnigena: 6 reactions and 10 genes.
The model file names no subsystems; reactions are grouped by the subsystem or pathway that their identifiers have in BiGG, VMH, KEGG or MetaCyc, so a group may be only a fragment of its pathway.

1. ATP molybdopterin adenylyltransferase, EC 2.7.7.75
   ATP + M02488 <=> Diphosphate + 5'-O-{[({[(5aR,8R,9aR)-2-amino-4-oxo-6-sulfanyl-7-sulfido-3,5,5a,8,9a,10-hexahydro-4H-pyrano[3,2-g]pteridin-8-yl]methoxy}phosphinato)oxy]phosphinato}adenosine  (cytosol)
   Genes: Lelliottia_amnigena_S20_bc20__testmultiplegenomes.RAST.CDS.5312

2. adenylyl molybdopterin molybdate molybdate transferase AMP forming, EC 2.10.1.1
   H+ + 5'-O-{[({[(5aR,8R,9aR)-2-amino-4-oxo-6-sulfanyl-7-sulfido-3,5,5a,8,9a,10-hexahydro-4H-pyrano[3,2-g]pteridin-8-yl]methoxy}phosphinato)oxy]phosphinato}adenosine + Molybdate => H2O + AMP + Mo-molybdopterin  (cytosol)
   Genes: Lelliottia_amnigena_S20_bc20__testmultiplegenomes.RAST.CDS.7785 or Lelliottia_amnigena_S20_bc20__testmultiplegenomes.RAST.CDS.7786

3. adenylyltransferase and sulfurtransferase MOCS3, EC 2.7.7.80
   Diphosphate + Carboxyadenylated-MPT-synthases => ATP + cpd27484  (cytosol)
   Genes: Lelliottia_amnigena_S20_bc20__testmultiplegenomes.RAST.CDS.7787

4. thiocarboxylated molybdopterin synthase cyclic pyranopterin monophosphate sulfurtransferase, EC 2.8.1.12
   M02488 + 2 cpd27484 => H2O + 8-amino-2,12,12-trihydroxy-4,4a,5a,6,9,10,11,11a,12,12a-decahydro-[1,3,2]dioxaphosphinino[4',5':5,6]pyrano[3,2-g]pteridine 2-oxide + 2 Thiocarboxylated-MPT-synthases  (cytosol)
   Genes: Lelliottia_amnigena_S20_bc20__testmultiplegenomes.RAST.CDS.7918 or Lelliottia_amnigena_S20_bc20__testmultiplegenomes.RAST.CDS.7917

5. R_rxn45996, EC 4.6.1.17
   H2O + (8S)-3',8-cyclo-7,8-dihydroguanosine 5'-triphosphate <=> Diphosphate + 8-amino-2,12,12-trihydroxy-4,4a,5a,6,9,10,11,11a,12,12a-decahydro-[1,3,2]dioxaphosphinino[4',5':5,6]pyrano[3,2-g]pteridine 2-oxide  (cytosol)
   Genes: Lelliottia_amnigena_S20_bc20__testmultiplegenomes.RAST.CDS.7921 or Lelliottia_amnigena_S20_bc20__testmultiplegenomes.RAST.CDS.7920

6. R_rxn45425, EC 4.1.99.22
   S-Adenosyl-L-methionine + GTP + A(H2) <=> H+ + L-Methionine + 5'-Deoxyadenosine + an oxidized electron carrier + (8S)-3',8-cyclo-7,8-dihydroguanosine 5'-triphosphate  (cytosol)
   Genes: Lelliottia_amnigena_S20_bc20__testmultiplegenomes.RAST.CDS.7924 or Lelliottia_amnigena_S20_bc20__testmultiplegenomes.RAST.CDS.7923

Genes: Lelliottia_amnigena_S20_bc20__testmultiplegenomes.RAST.CDS.5312, Lelliottia_amnigena_S20_bc20__testmultiplegenomes.RAST.CDS.7785, Lelliottia_amnigena_S20_bc20__testmultiplegenomes.RAST.CDS.7786, Lelliottia_amnigena_S20_bc20__testmultiplegenomes.RAST.CDS.7787, Lelliottia_amnigena_S20_bc20__testmultiplegenomes.RAST.CDS.7918, Lelliottia_amnigena_S20_bc20__testmultiplegenomes.RAST.CDS.7917, Lelliottia_amnigena_S20_bc20__testmultiplegenomes.RAST.CDS.7924, Lelliottia_amnigena_S20_bc20__testmultiplegenomes.RAST.CDS.7923, Lelliottia_amnigena_S20_bc20__testmultiplegenomes.RAST.CDS.7921, Lelliottia_amnigena_S20_bc20__testmultiplegenomes.RAST.CDS.7920

Subsystem: molybdenum cofactor biosynthesis